Organism: Setaria italica
Source: MapMan bin assignment (PLAZA 5.0)

Genes assigned to this bin (8):
Seita.3G294500, Seita.5G411600, Seita.5G411700, Seita.7G142300, Seita.9G127600, Seita.9G127700, Seita.9G127800, Seita.9G270500

MapMan bin: Enzyme classification > EC_1 oxidoreductases > EC_1.13 oxidoreductase acting on single donor with incorporation of molecular oxygen (oxygenase)
Identifier: 50.1.12
Parent bin: Enzyme classification > EC_1 oxidoreductases
